oxygenic photosynthesis

Organism: Arabidopsis halleri
Source: AhalleriCyc enzyme list, placed on PMN pathways by enzyme name (computationally predicted pathway/genome database)

Identifier: PHOTOALL-PWY
Synonyms: C3 photosynthesis
Pathway class: Photosynthesis
Sub-pathways: Calvin-Benson-Bassham cycle; photosynthesis light reactions
Linked pathways: CO2 -> CO2 input
Expected taxonomic range: Glaucocystophyceae; Haptophyceae; Rhizaria; stramenopiles; Cryptophyta; Euglenozoa; Rhodophyta; Cyanobacteriota; Viridiplantae

Summary (from the reference record of this pathway):
Photosynthesis is a process in which energy from sunlight is harvested and used to fix CO2 into carbohydrates. Photosynthesis occurrs in bacteria, algae, phytoplankton and higher plants. During photosynthesis the solar energy is trapped by light-harvesting complexes, and used to split a donor molecule, generating high potential electrons that are channeled to NADP+, forming NADPH, which can be used to reduce CO2.

In oxygenic photosynthesis the donor molecule is water, resulting in the release of molecular dioxygen. Some bacteria perform anoxygenic photosynthesis, in which different donor molecules are used for production of high potential electrons. An example are phototrophic sufur bacteria, which use sulfide, releasing molecular sulfur as a by-product.

Photosynthesis is divided into two general subprocesses: the "light reactions" and the "dark reactions". The light reactions comprise the trapping of sunlight, the production of NADPH and ATP, and the release of molecular dioxygen (see photosynthesis light reactions).

The dark reactions, better known as the Calvin-Benson-Bassham cycle, comprise of the use of NADPH and ATP to fix CO2 and produce carbohydrates.

Reactions in order:
[photosynthesis light reactions]
1. hν [cytosol] + 2 plastoquinone + 4 H+ [out] + 2 H2O [in] => 2 plastoquinol + 4 H+ [in] + dioxygen [in] (EC 1.10.3.9; PSII-RXN)
   enzyme: photosystem II, encoded by Ah2G17600, Ah4G13170, Ah8G35140, Ah13U00160, Ah13U00530, Ah13U00540, Ah13U00560, Ah2G28280, Ah2G29170, Ah93U00020, Ah7G28830, Ah1G06750, Ah2G31630, Ah4G15580, Ah4G15900, Ah7G21220, Ah5G01030, Ah1G43500, Ah5G27260, Ah6G12550, Ah3G34360
2. a plastoquinol + 2 oxidized plastocyanin [in] + 2 H+ [out] => a plastoquinone + 4 H+ [in] + 2 reduced plastocyanin [in] (EC 7.1.1.6; PLASTOQUINOL--PLASTOCYANIN-REDUCTASE-RXN)
   enzyme: plastoquinol-plastocyanin reductase, encoded by Ah6G40760, Ah13U00090, Ah13U00430
3. hν [cytosol] + a reduced plastocyanin [in] + an oxidized ferredoxin [iron-sulfur] cluster [out] => an oxidized plastocyanin [in] + a reduced ferredoxin [iron-sulfur] cluster [out] (EC 1.97.1.12; RXN-15479)
   enzyme: photosystem I, encoded by Ah3G40730, Ah8G31400, Ah3U00450, Ah46U00100, Ah6G41320, Ah13U00220, Ah13U00230, Ah7G11900, Ah1G08930, Ah1G35050, Ah1G36430, Ah4G36530, Ah3G19200, Ah8G09680, Ah1G54350
4. NADP+ [out] + H+ [out] + 2 reduced ferredoxin [iron-sulfur] cluster [out] <=> 2 oxidized ferredoxin [iron-sulfur] cluster [out] + NADPH [out] (EC 1.18.1.2; 1.18.1.2-RXN)
   no enzyme is linked to this step in the database
[Calvin-Benson-Bassham cycle]
5. glycerone phosphate + D-glyceraldehyde 3-phosphate <=> β-D-fructofuranose 1,6-bisphosphate (EC 4.1.2.13; F16ALDOLASE-RXN)
   enzyme: fructose-bisphosphate aldolase, encoded by Ah4G00510, Ah7G14420, Ah7G14430, Ah2U00930, Ah4G23160, Ah7G31920, Ah5G00080, Ah5G22740, Ah6G03340, Ah3G32610
   follows step 13
6. β-D-fructofuranose 1,6-bisphosphate + H2O => β-D-fructofuranose 6-phosphate + phosphate (EC 3.1.3.11; F16BDEPHOS-RXN; location: periplasm (sensu Gram-negative Bacteria), cytosol)
   enzyme: fructose-1,6-bisphosphatase, encoded by Ah8G31770, Ah1G09530, Ah3G02840, Ah1G42820, Ah5G24210
7. β-D-fructofuranose 6-phosphate + D-glyceraldehyde 3-phosphate <=> D-erythrose 4-phosphate + D-xylulose 5-phosphate (EC 2.2.1.1; 2TRANSKETO-RXN)
   enzyme: transketolase, encoded by Ah16U00160, Ah5G32220
8. D-xylulose 5-phosphate <=> D-ribulose 5-phosphate (EC 5.1.3.1; RIBULP3EPIM-RXN)
   enzyme: ribulose-phosphate 3-epimerase, encoded by Ah8G28270, Ah3G07810, Ah2G02070
   follows step 16
9. D-ribulose 5-phosphate + ATP => H+ + D-ribulose-1,5-bisphosphate + ADP (EC 2.7.1.19; PHOSPHORIBULOKINASE-RXN)
   enzyme: phosphoribulokinase, encoded by Ah1G37220
   follows step 17
10. D-ribulose-1,5-bisphosphate + CO2 + H2O => 2 3-phospho-D-glycerate + 2 H+ (EC 4.1.1.39; RIBULOSE-BISPHOSPHATE-CARBOXYLASE-RXN)
   enzyme: ribulose bisphosphate carboxylase, encoded by Ah2G16690, Ah13U00380, Ah7G37900, Ah7G37920
11. 3-phospho-D-glycerate + ATP <=> 3-phospho-D-glyceroyl phosphate + ADP (EC 2.7.2.3; PHOSGLYPHOS-RXN)
   enzyme: phosphoglycerate kinase, encoded by Ah2G32220, Ah1G55200
12. 3-phospho-D-glyceroyl phosphate + NADPH + H+ => D-glyceraldehyde 3-phosphate + phosphate + NADP+ (EC 1.2.1.13; 1.2.1.13-RXN)
   enzyme: glyceraldehyde-3-phosphate dehydrogenase, encoded by Ah1G14610, Ah1G15350, Ah1G18840, Ah2G32200, Ah3G04160, Ah1G42310, Ah5G05030
13. D-glyceraldehyde 3-phosphate <=> glycerone phosphate (EC 5.3.1.1; TRIOSEPISOMERIZATION-RXN)
   enzyme: triose-phosphate isomerase, encoded by Ah4G00270, Ah5G25820
14. D-sedoheptulose 1,7-bisphosphate <=> glycerone phosphate + D-erythrose 4-phosphate (EC 4.1.2.13; SEDOBISALDOL-RXN)
   no enzyme is linked to this step in the database
15. H2O + D-sedoheptulose 1,7-bisphosphate => D-sedoheptulose 7-phosphate + phosphate (EC 3.1.3.37; SEDOHEPTULOSE-BISPHOSPHATASE-RXN)
   enzyme: sedoheptulose bisphosphatase, encoded by Ah5G26340
16. D-sedoheptulose 7-phosphate + D-glyceraldehyde 3-phosphate <=> D-ribose 5-phosphate + D-xylulose 5-phosphate (EC 2.2.1.1; 1TRANSKETO-RXN)
   enzyme: transketolase, encoded by Ah16U00160, Ah5G32220
17. D-ribose 5-phosphate <=> D-ribulose 5-phosphate (EC 5.3.1.6; RIB5PISOM-RXN)
   enzyme: ribose-5-phosphate isomerase, encoded by Ah2G22120, Ah3G03290, Ah3G03410, Ah8G05420

Genes (80): Ah2G17600, Ah4G13170, Ah8G35140, Ah13U00160, Ah13U00530, Ah13U00540, Ah13U00560, Ah2G28280, Ah2G29170, Ah93U00020, Ah7G28830, Ah1G06750, Ah2G31630, Ah4G15580, Ah4G15900, Ah7G21220, Ah5G01030, Ah1G43500, Ah5G27260, Ah6G12550, Ah3G34360, Ah6G40760, Ah13U00090, Ah13U00430, Ah3G40730, Ah8G31400, Ah3U00450, Ah46U00100, Ah6G41320, Ah13U00220, Ah13U00230, Ah7G11900, Ah1G08930, Ah1G35050, Ah1G36430, Ah4G36530, Ah3G19200, Ah8G09680, Ah1G54350, Ah4G00510, Ah7G14420, Ah7G14430, Ah2U00930, Ah4G23160, Ah7G31920, Ah5G00080, Ah5G22740, Ah6G03340, Ah3G32610, Ah8G31770, Ah1G09530, Ah3G02840, Ah1G42820, Ah5G24210, Ah16U00160, Ah5G32220, Ah8G28270, Ah3G07810, Ah2G02070, Ah1G37220, Ah2G16690, Ah13U00380, Ah7G37900, Ah7G37920, Ah2G32220, Ah1G55200, Ah1G14610, Ah1G15350, Ah1G18840, Ah2G32200, Ah3G04160, Ah1G42310, Ah5G05030, Ah4G00270, Ah5G25820, Ah5G26340, Ah2G22120, Ah3G03290, Ah3G03410, Ah8G05420
